One subsystem of AGORA2 Eubacterium hallii L2 7, a genome-scale metabolic model of Eubacterium hallii L2 7, version 2.01: 170 reactions and 24 genes (part 1 of 2).

- 3-Hydroxypropanal + H+ + NADH <=> Propane-1,3-diol + NAD+ in the cytosol. 1,3-propanediol dehydrogenase, reversible (EC 1.1.1.202), encoded by g.1364.peg.1886 or g.1364.peg.1886.
- 14-methyl-hexa-decanoyl-ACP + CoA <=> acyl carrier protein + fa12coa,Anteiso-C17:0 CoA Anteisoheptadecanoyl-CoA in the cytosol. 14-methyl-hexa-decanoyl-ACP[acyl-carrier-protein] transferase (EC 2.3.1.180), encoded by g.1364.peg.1514.
- 2-methylbutanoyl-CoA(4-) + acyl carrier protein <=> 2-methylbutanoyl-ACP,2-methylbutyryl-ACP + CoA in the cytosol. 2-methylbutanoyl-CoA[acyl-carrier-protein] transferase (EC 2.3.1.180), encoded by g.1364.peg.1514.
- 12-methyl-tetra-decanoyl-ACP + CoA <=> acyl carrier protein + fa4coa,Anteiso-C15:0 CoA Anteisopentadecanoyl-CoA in the cytosol. 12-methyl-tetra-decanoyl-ACP[acyl-carrier-protein] transferase (EC 2.3.1.180), encoded by g.1364.peg.1514.
- acyl carrier protein + isobutyryl-CoA(4-) <=> 2-methylpropionyl-ACP,isobutyryl-ACP + CoA in the cytosol. 2-methylpropionyl-CoA[acyl-carrier-protein] transferase (EC 2.3.1.180), encoded by g.1364.peg.1514.
- 14-methyl-pentadecanoyl-ACP + CoA <=> acyl carrier protein + fa6coa,Iso-C16:0 CoA Isohexadecanoyl-CoA in the cytosol. 14-methyl-pentadecanoyl-ACP[acyl-carrier-protein] transferase (EC 2.3.1.180), encoded by g.1364.peg.1514.
- 15-methyl-hexa-decanoyl-ACP + CoA <=> acyl carrier protein + fa11coa, Iso-C17:0 CoA Isoheptadecanoyl-CoA in the cytosol. 15-methyl-hexa-decanoyl-ACP[acyl-carrier-protein] transferase (EC 2.3.1.180), encoded by g.1364.peg.1514.
- 13-methyl-tetra-decanoyl-ACP + CoA <=> acyl carrier protein + fa3coa,Iso-C15:0 CoA Isopentadecanoyl-CoA in the cytosol. 13-methyl-tetra-decanoyl-ACP[acyl-carrier-protein] transferase (EC 2.3.1.180), encoded by g.1364.peg.1514.
- 12-methyl-tridecanoyl-ACP + CoA <=> acyl carrier protein + fa1coa,Iso-C14:0 CoA Isotetradecanoyl-CoA in the cytosol. 12-methyl-tridecanoyl-ACP[acyl-carrier-protein] transferase (EC 2.3.1.180), encoded by g.1364.peg.1514.
- acyl carrier protein + Isovaleryl-CoA <=> 3-methylbutanoyl-ACP,isovaleryl-ACP + CoA in the cytosol. 3-methylbutanoyl-CoA[acyl-carrier-protein] transferase (EC 2.3.1.180), encoded by g.1364.peg.1514.
- CoA + Palmitoyl-ACP (n-C16:0ACP) <=> acyl carrier protein + Palmitoyl-CoA (n-C16:0CoA) in the cytosol. hexadecanoyl-ACP[acyl-carrier-protein] transferase (EC 2.3.1.180), encoded by g.1364.peg.1514.
- CoA + Octadecanoyl-ACP (n-C18:0ACP) <=> acyl carrier protein + Stearoyl-CoA (n-C18:0CoA) in the cytosol. stearyl-ACP[acyl-carrier-protein] transferase (EC 2.3.1.180), encoded by g.1364.peg.1514.
- CoA + Myristoyl-ACP (n-C14:0ACP) <=> acyl carrier protein + Tetradecanoyl-CoA (n-C14:0CoA) in the cytosol. tetradecanoyl-ACP[acyl-carrier-protein] transferase (EC 2.3.1.180), encoded by g.1364.peg.1514.
- 1-tetradecanoyl-sn-glycerol 3-phosphate + Tetradecanoyl-CoA (n-C14:0CoA) => CoA + 1,2-ditetradecanoyl-sn-glycerol 3-phosphate in the cytosol. myristoyl-1-acylglycerol-3-phosphate O-acyltransferase (EC 2.3.1.51), encoded by g.1364.peg.1582.
- CTP + H+ + 1,2-ditetradecanoyl-sn-glycerol 3-phosphate => CDP-1,2-ditetradecanoylglycerol + Diphosphate in the cytosol. CDP-diacylglycerol synthetase (n-C14:0) (EC 2.7.7.41), encoded by g.1364.peg.229.
- CDP-1,2-ditetradecanoylglycerol + Glycerol 3-phosphate => CMP + H+ + Phosphatidylglycerophosphate (ditetradecanoyl, n-C14:0) in the cytosol. Phosphatidylglycerol synthase (n-C14:0) (EC 2.7.8.5), encoded by g.1364.peg.1989 or g.1364.peg.624.
- H2O + Phosphatidylglycerophosphate (ditetradecanoyl, n-C14:0) => Phosphatidylglycerol (ditetradecanoyl, n-C14:0) + phosphate in the cytosol. phosphatidylglycerol phosphate phosphatase (n-C14:0) (EC 3.1.3.27), encoded by g.1364.peg.14.
- 2 Phosphatidylglycerol (ditetradecanoyl, n-C14:0) <=> cardiolipin (tetratetradecanoyl, n-C14:0) + Glycerol in the cytosol. myristoyl-cardiolipin synthase (EC 2.7.8.-), encoded by g.1364.peg.543 or g.1364.peg.314.
- 2 Phosphatidylglycerol (dihexadecanoyl, n-C16:0) <=> cardiolipin (tetrahexadecanoyl, n-C16:0) + Glycerol in the cytosol. palmitoyl-cardiolipin synthase (EC 2.7.8.-), encoded by g.1364.peg.543 or g.1364.peg.314.
- 2 Phosphatidylglycerol (dioctadecanoyl, n-C18:0) <=> cardiolipin (tetraoctadecanoyl, n-C18:0) + Glycerol in the cytosol. stearoyl-cardiolipin synthase (EC 2.7.8.-), encoded by g.1364.peg.314 or g.1364.peg.543.
- 2 Phosphatidylglycerol (12-methyl-tetradecanoyl, anteiso-C15) <=> cardiolipin (12-methyl-tetradecanoyl, anteiso-C15) + Glycerol in the cytosol. anteisopentadecanoyl-cardiolipin synthase (EC 2.7.8.-), encoded by g.1364.peg.314 or g.1364.peg.543.
- 2 Phosphatidylglycerol (14-methyl-hexadecanoyl, anteiso-C17) <=> cardiolipin (14-methyl-hexadecanoyl, anteiso-C17) + Glycerol in the cytosol. anteisoheptadecanoyl-cardiolipin synthase (EC 2.7.8.-), encoded by g.1364.peg.543 or g.1364.peg.314.
- 2 Phosphatidylglycerol (12-methyltridecanoyl, iso-C14) <=> cardiolipin (12-methyl-tridecanoyl, iso-C14) + Glycerol in the cytosol. isotetradecanoyl-cardiolipin synthase (EC 2.7.8.-), encoded by g.1364.peg.314 or g.1364.peg.543.
- 2 Phosphatidylglycerol (13-methyltetradecanoyl, iso-C15) <=> cardiolipin (13-methyl-tetradecanoyl, iso-C15) + Glycerol in the cytosol. isopentadecanoyl-cardiolipin synthase (EC 2.7.8.-), encoded by g.1364.peg.543 or g.1364.peg.314.
- 2 Phosphatidylglycerol (14-methylpentadecanoyl, iso-C16) <=> cardiolipin (14-methyl-pentadecanoyl, iso-C16) + Glycerol in the cytosol. isohexadecanoyl-cardiolipin synthase (EC 2.7.8.-), encoded by g.1364.peg.543 or g.1364.peg.314.
- 2 Phosphatidylglycerol (15-methyl-hexadecanoyl, iso-C17) <=> cardiolipin (15-methyl-hexadecanoyl, iso-C17) + Glycerol in the cytosol. isoheptadecanoyl-cardiolipin synthase (EC 2.7.8.-), encoded by g.1364.peg.314 or g.1364.peg.543.
- Glycerol + NAD+ => glycerone + H+ + NADH in the cytosol. Glycerol dehydrogenase (EC 1.1.1.6), encoded by (g.1364.peg.652 or g.1364.peg.2695) or (g.1364.peg.2695 or g.1364.peg.652).
- ATP + Glycerol => ADP + Glycerol 3-phosphate + H+ in the cytosol. Glycerol Kinase (EC 2.7.1.30), encoded by g.1364.peg.2843 or g.1364.peg.453 or g.1364.peg.455.
- Dodecanoyl-ACP (n-C12:0ACP) + Glycerol 3-phosphate => 1-acyl-sn-glycerol 3-phosphate(2-) + acyl carrier protein in the cytosol. glycerol-3-phosphate acyltransferase (C12:0) (EC 2.3.1.15), encoded by g.1364.peg.1612 and g.1364.peg.581.
- 1-acyl-sn-glycerol 3-phosphate(2-) + Dodecanoyl-ACP (n-C12:0ACP) => acyl carrier protein + 1,2-didodecanoyl-sn-glycerol 3-phosphate in the cytosol. 1-tetradecanoyl-sn-glycerol 3-phosphate O-acyltransferase (n-C12:0) (EC 2.3.1.51), encoded by g.1364.peg.1582.
- CTP + H+ + 1,2-didodecanoyl-sn-glycerol 3-phosphate => CDP-1,2-didodecanoylglycerol + Diphosphate in the cytosol. CDP-diacylglycerol synthetase (n-C12:0) (EC 2.7.7.41), encoded by g.1364.peg.229.
- CDP-1,2-didodecanoylglycerol + Glycerol 3-phosphate => CMP + H+ + Phosphatidylglycerophosphate (didodecanoyl, n-C12:0) in the cytosol. Phosphatidylglycerol synthase (n-C12:0) (EC 2.7.8.5), encoded by g.1364.peg.624 or g.1364.peg.1989.
- H2O + Phosphatidylglycerophosphate (didodecanoyl, n-C12:0) => Phosphatidylglycerol (didodecanoyl, n-C12:0) + phosphate in the cytosol. phosphatidylglycerol phosphate phosphatase (n-C14:0) (EC 3.1.3.27), encoded by g.1364.peg.14.
- CDP-1,2-didodecanoylglycerol + L-serine => CMP + H+ + phosphatidylserine (didodecanoyl, n-C12:0) in the cytosol. Phosphatidylserine syntase (n-C12:0) (EC 2.7.8.8), encoded by g.1364.peg.2272.
- H+ + phosphatidylserine (didodecanoyl, n-C12:0) => CO2 + phosphatidylethanolamine (didodecanoyl, n-C12:0) in the cytosol. Phosphatidylserine decarboxylase (n-C12:0) (EC 4.1.1.65), encoded by g.1364.peg.2384.
- 1-acyl-sn-glycerol 3-phosphate(2-) + H2O => laurate + Glycerol 3-phosphate + H+ in the cytosol. Lysophospholipase L1 (2-acylglycerophosphotidate, n-C12:0) (EC 3.1.1.5), encoded by g.1364.peg.774.
- Glycerol 3-phosphate + Myristoyl-ACP (n-C14:0ACP) => 1-tetradecanoyl-sn-glycerol 3-phosphate + acyl carrier protein in the cytosol. glycerol-3-phosphate acyltransferase (C14:0) (EC 2.3.1.15), encoded by g.1364.peg.1612 and g.1364.peg.581.
- 1-tetradecanoyl-sn-glycerol 3-phosphate + Myristoyl-ACP (n-C14:0ACP) => acyl carrier protein + 1,2-ditetradecanoyl-sn-glycerol 3-phosphate in the cytosol. 1-tetradecanoyl-sn-glycerol 3-phosphate O-acyltransferase (n-C14:0) (EC 2.3.1.51), encoded by g.1364.peg.1582.
- 1-tetradecanoyl-sn-glycerol 3-phosphate + H2O => Glycerol 3-phosphate + H+ + tetradecanoate (n-C14:0) in the cytosol. Lysophospholipase L1 (2-acylglycerophosphotidate, n-C14:0) (EC 3.1.1.5), encoded by g.1364.peg.774.
- Glycerol 3-phosphate + cis-tetradec-7-enoyl-[acyl-carrier protein] (n-C14:1) => 1-tetradec-7-enoyl-sn-glycerol 3-phosphate + acyl carrier protein in the cytosol. glycerol-3-phosphate acyltransferase (C14:1) (EC 2.3.1.15), encoded by g.1364.peg.1612 and g.1364.peg.581.
- 1-tetradec-7-enoyl-sn-glycerol 3-phosphate + cis-tetradec-7-enoyl-[acyl-carrier protein] (n-C14:1) => acyl carrier protein + 1,2-ditetradec-7-enoyl-sn-glycerol 3-phosphate in the cytosol. 1-tetradec-7-enoyl-sn-glycerol 3-phosphate O-acyltransferase (n-C14:1) (EC 2.3.1.51), encoded by g.1364.peg.1582.
- CTP + H+ + 1,2-ditetradec-7-enoyl-sn-glycerol 3-phosphate => CDP-1,2-ditetradec-7-enoylglycerol + Diphosphate in the cytosol. CDP-diacylglycerol synthetase (n-C14:1) (EC 2.7.7.41), encoded by g.1364.peg.229.
- CDP-1,2-ditetradec-7-enoylglycerol + Glycerol 3-phosphate => CMP + H+ + Phosphatidylglycerophosphate (ditetradec-7-enoyl, n-C14:1) in the cytosol. Phosphatidylglycerol synthase (n-C14:1) (EC 2.7.8.5), encoded by g.1364.peg.1989 or g.1364.peg.624.
- H2O + Phosphatidylglycerophosphate (ditetradec-7-enoyl, n-C14:1) => Phosphatidylglycerol (ditetradec-7-enoyl, n-C14:1) + phosphate in the cytosol. phosphatidylglycerol phosphate phosphatase (n-C14:1) (EC 3.1.3.27), encoded by g.1364.peg.14.
- CDP-1,2-ditetradec-7-enoylglycerol + L-serine => CMP + H+ + phosphatidylserine (ditetradec-7-enoyl, n-C14:1) in the cytosol. Phosphatidylserine syntase (n-C14:1) (EC 2.7.8.8), encoded by g.1364.peg.2272.
- H+ + phosphatidylserine (ditetradec-7-enoyl, n-C14:1) => CO2 + phosphatidylethanolamine (ditetradec-7-enoyl, n-C14:1) in the cytosol. Phosphatidylserine decarboxylase (n-C14:1) (EC 4.1.1.65), encoded by g.1364.peg.2384.
- 1-tetradec-7-enoyl-sn-glycerol 3-phosphate + H2O => Glycerol 3-phosphate + H+ + tetradecenoate (n-C14:1) in the cytosol. Lysophospholipase L1 (2-acylglycerophosphotidate, n-C14:1) (EC 3.1.1.5), encoded by g.1364.peg.774.
- Glycerol 3-phosphate + Palmitoyl-ACP (n-C16:0ACP) => 1-hexadecanoyl-sn-glycerol 3-phosphate + acyl carrier protein in the cytosol. glycerol-3-phosphate acyltransferase (C16:0) (EC 2.3.1.15), encoded by g.1364.peg.1612 and g.1364.peg.581.
- 1-hexadecanoyl-sn-glycerol 3-phosphate + Palmitoyl-CoA (n-C16:0CoA) => CoA + 1,2-dihexadecanoyl-sn-glycerol 3-phosphate in the cytosol. palmitoyl-1-acylglycerol-3-phosphate O-acyltransferase (EC 2.3.1.51), encoded by g.1364.peg.1582.
- CTP + H+ + 1,2-dihexadecanoyl-sn-glycerol 3-phosphate => CDP-1,2-dihexadecanoylglycerol + Diphosphate in the cytosol. CDP-diacylglycerol synthetase (n-C16:0) (EC 2.7.7.41), encoded by g.1364.peg.229.
- CDP-1,2-dihexadecanoylglycerol + Glycerol 3-phosphate => CMP + H+ + Phosphatidylglycerophosphate (dihexadecanoyl, n-C16:0) in the cytosol. Phosphatidylglycerol synthase (n-C16:0) (EC 2.7.8.5), encoded by g.1364.peg.624 or g.1364.peg.1989.
- H2O + Phosphatidylglycerophosphate (dihexadecanoyl, n-C16:0) => Phosphatidylglycerol (dihexadecanoyl, n-C16:0) + phosphate in the cytosol. phosphatidylglycerol phosphate phosphatase (n-C16:0) (EC 3.1.3.27), encoded by g.1364.peg.14.
- CDP-1,2-dihexadecanoylglycerol + L-serine => CMP + H+ + phosphatidylserine (dihexadecanoyl, n-C16:0) in the cytosol. Phosphatidylserine syntase (n-C16:0) (EC 2.7.8.8), encoded by g.1364.peg.2272.
- H+ + phosphatidylserine (dihexadecanoyl, n-C16:0) => CO2 + phosphatidylethanolamine (dihexadecanoyl, n-C16:0) in the cytosol. Phosphatidylserine decarboxylase (n-C16:0) (EC 4.1.1.65), encoded by g.1364.peg.2384.
- 1-hexadecanoyl-sn-glycerol 3-phosphate + Palmitoyl-ACP (n-C16:0ACP) => acyl carrier protein + 1,2-dihexadecanoyl-sn-glycerol 3-phosphate in the cytosol. 1-hexadecanoyl-sn-glycerol 3-phosphate O-acyltransferase (n-C16:0) (EC 2.3.1.51), encoded by g.1364.peg.1582.
- 1-hexadecanoyl-sn-glycerol 3-phosphate + H2O => Glycerol 3-phosphate + H+ + Hexadecanoate (n-C16:0) in the cytosol. Lysophospholipase L1 (2-acylglycerophosphotidate, n-C16:0) (EC 3.1.1.5), encoded by g.1364.peg.774.
- Glycerol 3-phosphate + cis-hexadec-9-enoyl-[acyl-carrier protein] (n-C16:1) => 1-hexadec-9-enoyl-sn-glycerol 3-phosphate + acyl carrier protein in the cytosol. glycerol-3-phosphate acyltransferase (C16:1) (EC 2.3.1.15), encoded by g.1364.peg.581 and g.1364.peg.1612.
- 1-hexadec-9-enoyl-sn-glycerol 3-phosphate + cis-hexadec-9-enoyl-[acyl-carrier protein] (n-C16:1) => acyl carrier protein + 1,2-dihexadec-9-enoyl-sn-glycerol 3-phosphate in the cytosol. 1-hexadec-7-enoyl-sn-glycerol 3-phosphate O-acyltransferase (n-C16:1) (EC 2.3.1.51), encoded by g.1364.peg.1582.
- CTP + H+ + 1,2-dihexadec-9-enoyl-sn-glycerol 3-phosphate => CDP-1,2-dihexadec-9-enoylglycerol + Diphosphate in the cytosol. CDP-diacylglycerol synthetase (n-C16:1) (EC 2.7.7.41), encoded by g.1364.peg.229.
- CDP-1,2-dihexadec-9-enoylglycerol + Glycerol 3-phosphate => CMP + H+ + Phosphatidylglycerophosphate (dihexadec-9-enoyl, n-C16:1) in the cytosol. Phosphatidylglycerol synthase (n-C16:1) (EC 2.7.8.5), encoded by g.1364.peg.1989 or g.1364.peg.624.
- H2O + Phosphatidylglycerophosphate (dihexadec-9-enoyl, n-C16:1) => Phosphatidylglycerol (dihexadec-9-enoyl, n-C16:1) + phosphate in the cytosol. phosphatidylglycerol phosphate phosphatase (n-C16:1) (EC 3.1.3.27), encoded by g.1364.peg.14.
- CDP-1,2-dihexadec-9-enoylglycerol + L-serine => CMP + H+ + phosphatidylserine (dihexadec-9-enoyl, n-C16:1) in the cytosol. Phosphatidylserine syntase (n-C16:1) (EC 2.7.8.8), encoded by g.1364.peg.2272.
- H+ + phosphatidylserine (dihexadec-9-enoyl, n-C16:1) => CO2 + phosphatidylethanolamine (dihexadec-9enoyl, n-C16:1) in the cytosol. Phosphatidylserine decarboxylase (n-C16:1) (EC 4.1.1.65), encoded by g.1364.peg.2384.
- 1-hexadec-9-enoyl-sn-glycerol 3-phosphate + H2O => Glycerol 3-phosphate + H+ + Hexadecenoate (n-C16:1) in the cytosol. Lysophospholipase L1 (2-acylglycerophosphotidate, n-C16:1) (EC 3.1.1.5), encoded by g.1364.peg.774.
- Glycerol 3-phosphate + Octadecanoyl-ACP (n-C18:0ACP) => 1-octadecanoyl-sn-glycerol 3-phosphate + acyl carrier protein in the cytosol. glycerol-3-phosphate acyltransferase (C18:0) (EC 2.3.1.15), encoded by g.1364.peg.1612 and g.1364.peg.581.
- 1-octadecanoyl-sn-glycerol 3-phosphate + Stearoyl-CoA (n-C18:0CoA) => CoA + 1,2-dioctadecanoyl-sn-glycerol 3-phosphate in the cytosol. stearoyl-1-acylglycerol-3-phosphate O-acyltransferase (EC 2.3.1.51), encoded by g.1364.peg.1582.
- CTP + H+ + 1,2-dioctadecanoyl-sn-glycerol 3-phosphate => CDP-1,2-dioctadecanoylglycerol + Diphosphate in the cytosol. CDP-diacylglycerol synthetase (n-C18:0) (EC 2.7.7.41), encoded by g.1364.peg.229.
- CDP-1,2-dioctadecanoylglycerol + Glycerol 3-phosphate => CMP + H+ + Phosphatidylglycerophosphate (dioctadecanoyl, n-C18:0) in the cytosol. Phosphatidylglycerol synthase (n-C18:0) (EC 2.7.8.5), encoded by g.1364.peg.624 or g.1364.peg.1989.
- H2O + Phosphatidylglycerophosphate (dioctadecanoyl, n-C18:0) => Phosphatidylglycerol (dioctadecanoyl, n-C18:0) + phosphate in the cytosol. phosphatidylglycerol phosphate phosphatase (n-C18:0) (EC 3.1.3.27), encoded by g.1364.peg.14.
- CDP-1,2-dioctadecanoylglycerol + L-serine => CMP + H+ + phosphatidylserine (dioctadecanoyl, n-C18:0) in the cytosol. Phosphatidylserine syntase (n-C18:0) (EC 2.7.8.8), encoded by g.1364.peg.2272.
- H+ + phosphatidylserine (dioctadecanoyl, n-C18:0) => CO2 + phosphatidylethanolamine (dioctadecanoyl, n-C18:0) in the cytosol. Phosphatidylserine decarboxylase (n-C18:0) (EC 4.1.1.65), encoded by g.1364.peg.2384.
- H2O + 1,2-dioctadecanoyl-sn-glycerol 3-phosphate => 1,2-Diacyl-sn-glycerol (dioctadecanoyl, n-C18:0) + phosphate in the cytosol. Phosphatidate phosphatase (n-C18:0) (EC 3.1.3.4), no gene assigned.
- 1-octadecanoyl-sn-glycerol 3-phosphate + Octadecanoyl-ACP (n-C18:0ACP) => acyl carrier protein + 1,2-dioctadecanoyl-sn-glycerol 3-phosphate in the cytosol. 1-octadecanoyl-sn-glycerol 3-phosphate O-acyltransferase (n-C18:0) (EC 2.3.1.51), encoded by g.1364.peg.1582.
- 1-octadecanoyl-sn-glycerol 3-phosphate + H2O => Glycerol 3-phosphate + H+ + octadecanoate (n-C18:0) in the cytosol. Lysophospholipase L1 (2-acylglycerophosphotidate, n-C18:0) (EC 3.1.1.5), encoded by g.1364.peg.774.
- Glycerol 3-phosphate + cis-octadec-11-enoyl-[acyl-carrier protein] (n-C18:1) => 1-octadec-11-enoyl-sn-glycerol 3-phosphate + acyl carrier protein in the cytosol. glycerol-3-phosphate acyltransferase (C18:1) (EC 2.3.1.15), encoded by g.1364.peg.581 and g.1364.peg.1612.
- 1-octadec-11-enoyl-sn-glycerol 3-phosphate + cis-octadec-11-enoyl-[acyl-carrier protein] (n-C18:1) => acyl carrier protein + 1,2-dioctadec-11-enoyl-sn-glycerol 3-phosphate in the cytosol. 1-octadec-7-enoyl-sn-glycerol 3-phosphate O-acyltransferase (n-C18:1) (EC 2.3.1.51), encoded by g.1364.peg.1582.
- CTP + H+ + 1,2-dioctadec-11-enoyl-sn-glycerol 3-phosphate => CDP-1,2-dioctadec-11-enoylglycerol + Diphosphate in the cytosol. CDP-diacylglycerol synthetase (n-C18:1) (EC 2.7.7.41), encoded by g.1364.peg.229.
- CDP-1,2-dioctadec-11-enoylglycerol + Glycerol 3-phosphate => CMP + H+ + Phosphatidylglycerophosphate (dioctadec-11-enoyl, n-C18:1) in the cytosol. Phosphatidylglycerol synthase (n-C18:1) (EC 2.7.8.5), encoded by g.1364.peg.624 or g.1364.peg.1989.
- H2O + Phosphatidylglycerophosphate (dioctadec-11-enoyl, n-C18:1) => Phosphatidylglycerol (dioctadec-11-enoyl, n-C18:1) + phosphate in the cytosol. phosphatidylglycerol phosphate phosphatase (n-C18:1) (EC 3.1.3.27), encoded by g.1364.peg.14.
- CDP-1,2-dioctadec-11-enoylglycerol + L-serine => CMP + H+ + phosphatidylserine (dioctadec-11-enoyl, n-C18:1) in the cytosol. Phosphatidylserine syntase (n-C18:1) (EC 2.7.8.8), encoded by g.1364.peg.2272.
- H+ + phosphatidylserine (dioctadec-11-enoyl, n-C18:1) => CO2 + phosphatidylethanolamine (dioctadec-11-enoyl, n-C18:1) in the cytosol. Phosphatidylserine decarboxylase (n-C18:1) (EC 4.1.1.65), encoded by g.1364.peg.2384.
- 1-octadec-11-enoyl-sn-glycerol 3-phosphate + H2O => Glycerol 3-phosphate + H+ + octadecenoate (n-C18:1) in the cytosol. Lysophospholipase L1 (2-acylglycerophosphotidate, n-C18:1) (EC 3.1.1.5), encoded by g.1364.peg.774.
- fa4coa,Anteiso-C15:0 CoA Anteisopentadecanoyl-CoA + Glycerol 3-phosphate + H+ => 1-anteisopentadecanoyl-sn-glycerol 3-phosphate (12-methyl-tetradecanoyl, anteiso-C15) + CoA in the cytosol. anteisopentadecanoyl-glycerol-3-phosphate O-acyltransferase (EC 2.3.1.15), encoded by g.1364.peg.1612 and g.1364.peg.581.
- 1-anteisopentadecanoyl-sn-glycerol 3-phosphate (12-methyl-tetradecanoyl, anteiso-C15) + fa4coa,Anteiso-C15:0 CoA Anteisopentadecanoyl-CoA => CoA + H+ + 1,2-dianteisopentadecanoyl-sn-glycerol 3-phosphate (12-methyl-tetradecanoyl, anteiso-C15) in the cytosol. anteisopentadecanoyl-1-acylglycerol-3-phosphate O-acyltransferase (EC 2.3.1.51), encoded by g.1364.peg.1582.
- CTP + H+ + 1,2-dianteisopentadecanoyl-sn-glycerol 3-phosphate (12-methyl-tetradecanoyl, anteiso-C15) => CDP-1,2-dianteisopentadecanoylglycerol (12-methyl-tetradecanoyl, anteiso-C15) + Diphosphate in the cytosol. anteisopentadecanoyl-phosphatidate cytidylyltransferase (EC 2.7.7.41), encoded by g.1364.peg.229.
- CDP-1,2-dianteisopentadecanoylglycerol (12-methyl-tetradecanoyl, anteiso-C15) + Glycerol 3-phosphate => CMP + H+ + Phosphatidylglycerophosphate (12-methyl-tetradecanoyl, anteiso-C15) in the cytosol. anteisopentadecanoyl-CDPdiacylglycerolsn-glycerol-3-phosphate 3-phosphatidyltransferase (EC 2.7.8.5), encoded by g.1364.peg.624 or g.1364.peg.1989.
- H2O + Phosphatidylglycerophosphate (12-methyl-tetradecanoyl, anteiso-C15) => Phosphatidylglycerol (12-methyl-tetradecanoyl, anteiso-C15) + phosphate in the cytosol. anteisopentadecanoyl-Phosphatidylglycerophosphate phosphohydrolase (EC 3.1.3.27), encoded by g.1364.peg.14.
- CDP-1,2-dianteisopentadecanoylglycerol (12-methyl-tetradecanoyl, anteiso-C15) + L-serine => CMP + H+ + Phosphatidylserine (12-methyl-tetradecanoyl, anteiso-C15) in the cytosol. anteisopentadecanoyl-CDPdiacylglycerol-serine O-phosphatidyltransferase (EC 2.7.8.8), encoded by g.1364.peg.2272.
- H+ + Phosphatidylserine (12-methyl-tetradecanoyl, anteiso-C15) => CO2 + Phosphatidylethanolamine (12-methyl-tetradecanoyl, anteiso-C15) in the cytosol. anteisopentadecanoyl-phosphatidylserine decarboxylase (EC 4.1.1.65), encoded by g.1364.peg.2384.

Subsystem: Glycerophospholipid metabolism